A KEGG organism pathway
Organism: Ralstonia insidiosa (Prokaryotes > Bacteria > Betaproteobacteria > Ralstonia)
Projected from a reference pathway through KEGG orthologs, so not all of it need apply to this organism.

[Reaction sequence 1]
Step 1: Acetyl-CoA <=> Acetyl phosphate. Acetyl-CoA + Orthophosphate <=> CoA + Acetyl phosphate (R00230, EC 2.3.1.8). Catalysed by phosphate acetyltransferase: ACS15_4571.
Step 2: Acetyl phosphate <=> Acetate. ATP + Acetate <=> ADP + Acetyl phosphate (R00315, EC 2.7.2.1). Catalysed by acetate kinase: ackA (ACS15_4570).

[Reaction sequence 2 (genes listed for only part of it)]
Step 1: Acetyl-CoA => Pyruvate. Reaction R01196 or R10866. No gene is listed for this step.
Step 2: Pyruvate => Phosphoenolpyruvate. ATP + Pyruvate + H2O <=> AMP + Phosphoenolpyruvate + Orthophosphate (R00199, EC 2.7.9.2). Catalysed by pyruvate, water dikinase: ppsA (ACS15_1930).
Step 3: Phosphoenolpyruvate => Oxaloacetate. Orthophosphate + Oxaloacetate <=> H2O + Phosphoenolpyruvate + CO2 (R00345, EC 4.1.1.31). Catalysed by phosphoenolpyruvate carboxylase: ACS15_2600.
Step 4: Oxaloacetate => (S)-Malate. (S)-Malate + NAD+ <=> Oxaloacetate + NADH + H+ (R00342, EC 1.1.1.37). Catalysed by malate dehydrogenase: mdh (ACS15_1169).
Step 5: (S)-Malate <=> Fumarate. (S)-Malate <=> Fumarate + H2O (R01082, EC 4.2.1.2). Catalysed by fumarate hydratase, class I: ACS15_1219; fumarate hydratase, class II: fumC (ACS15_4009).
Step 6: Fumarate <=> Succinate. Quinone + Succinate <=> Hydroquinone + Fumarate (R02164, EC 1.3.5.1). Catalysed by succinate dehydrogenase flavoprotein subunit: sdhA (ACS15_1174); succinate dehydrogenase iron-sulfur subunit: ACS15_1175; succinate dehydrogenase cytochrome b subunit: sdhC (ACS15_1172); succinate dehydrogenase membrane anchor subunit: sdhD (ACS15_1173).
Step 7: Succinate => Succinyl-CoA. ATP + Succinate + CoA <=> ADP + Orthophosphate + Succinyl-CoA (R00405, EC 6.2.1.5). Catalysed by succinyl-CoA synthetase alpha subunit: sucD (ACS15_0591); succinyl-CoA synthetase beta subunit: sucC (ACS15_0590).
Step 8: Succinyl-CoA => 2-Oxoglutarate. Reaction R01197. No gene is listed for this step.
Step 9: 2-Oxoglutarate => Isocitrate. Isocitrate + NADP+ <=> 2-Oxoglutarate + CO2 + NADPH + H+ (R00267, EC 1.1.1.42). Catalysed by isocitrate dehydrogenase: icd (ACS15_2773).
Step 10: Isocitrate => cis-Aconitate. Isocitrate <=> cis-Aconitate + H2O (R01900, EC 4.2.1.3). Catalysed by aconitate hydratase 2 / 2-methylisocitrate dehydratase: acnB (ACS15_1597); aconitate hydratase A / 2-methylisocitrate dehydratase: acnA (ACS15_1164).
Step 11: cis-Aconitate => Citrate. Citrate <=> cis-Aconitate + H2O (R01325, EC 4.2.1.3). Catalysed by aconitate hydratase 2 / 2-methylisocitrate dehydratase: acnB; aconitate hydratase A / 2-methylisocitrate dehydratase: acnA.
Step 12: Citrate => (3S)-Citryl-CoA. Reaction R01322. No gene is listed for this step.
Step 13: (3S)-Citryl-CoA => Oxaloacetate + Acetyl-CoA. Reaction R00354. No gene is listed for this step.

[Further reactions]
  Acetyl-CoA => Malonyl-CoA. ATP + Acetyl-CoA + HCO3- <=> ADP + Orthophosphate + Malonyl-CoA (R00742, EC 6.4.1.2). Catalysed by acetyl-CoA carboxylase, biotin carboxylase subunit: accC (ACS15_3069); acetyl-CoA carboxylase carboxyl transferase subunit alpha: accA (ACS15_2230); acetyl-CoA carboxylase carboxyl transferase subunit beta: accD (ACS15_1190); acetyl-CoA carboxylase biotin carboxyl carrier protein: accB (ACS15_3068).
  Acetoacetyl-CoA => Acetyl-CoA. 2 Acetyl-CoA <=> CoA + Acetoacetyl-CoA (R00238, EC 2.3.1.9). Catalysed by acetyl-CoA C-acetyltransferase: ACS15_0195, ACS15_0550, ACS15_1570, bktB (ACS15_1577), thlA (ACS15_4792), ACS15_5401.
  10-Formyltetrahydrofolate => 5,10-Methenyltetrahydrofolate. 5,10-Methenyltetrahydrofolate + H2O <=> 10-Formyltetrahydrofolate + H+ (R01655, EC 3.5.4.9). Catalysed by methylenetetrahydrofolate dehydrogenase (NADP+) / methenyltetrahydrofolate cyclohydrolase: ACS15_1530.
  5,10-Methenyltetrahydrofolate => 5,10-Methylenetetrahydrofolate. 5,10-Methylenetetrahydrofolate + NADP+ <=> 5,10-Methenyltetrahydrofolate + NADPH (R01220, EC 1.5.1.5). Catalysed by methylenetetrahydrofolate dehydrogenase (NADP+) / methenyltetrahydrofolate cyclohydrolase: ACS15_1530.
  5,10-Methylenetetrahydrofolate => 5-Methyltetrahydrofolate. 5-Methyltetrahydrofolate + NAD+ <=> 5,10-Methylenetetrahydrofolate + NADH + H+ (R07168, EC 1.5.1.54). Catalysed by methylenetetrahydrofolate reductase (NADH): metF (ACS15_3798).
  Acetate => Acetyl-CoA. ATP + Acetate + CoA <=> AMP + Diphosphate + Acetyl-CoA (R00235, EC 6.2.1.1). Catalysed by acetyl-CoA synthetase: acs (ACS15_1222), ACS15_4031, ACS15_5715.

This pathway is Carbon fixation pathways in prokaryotes - Ralstonia insidiosa.
KEGG pathway rin00720
Class: Metabolism > Energy metabolism

[Modules complete in this genome]
  Phosphate acetyltransferase-acetate kinase pathway, acetyl-CoA => acetate (M00579)
